Organism: Dyella psychrodurans. Proteins placed by automatic annotation (unreviewed entries).

Member: anhydro-N-acetylmuramic acid kinase (EC 2.7.1.170). Genes: anmK (DWU99_16650, A0A370WZT6)
  1,6-anhydro-N-acetyl-beta-muramate + ATP + H2O = N-acetyl-D-muramate 6-phosphate + ADP + H(+) [RHEA:24952]

Pathway: 1,6-anhydro-N-acetylmuramate degradation (amino-sugar metabolism) in Dyella psychrodurans.
